Organism: Anaerotruncus massiliensis (ex Liu et al. 2021). Proteins placed by automatic annotation (unreviewed entries).

Sub-pathway: prephenate from chorismate
Step 1 of 1: chorismate mutase (EC 5.4.99.5); prephenate dehydratase (EC 4.2.1.51). Genes: pheA (D4A47_14000, A0A498CRR1)
  chorismate = prephenate [RHEA:13897]
  prephenate + H(+) = 3-phenylpyruvate + CO2 + H2O [RHEA:21648]

Pathway: prephenate biosynthesis (metabolic intermediate biosynthesis) in Anaerotruncus massiliensis (ex Liu et al. 2021).
